Organism: Phaeodactylum tricornutum CCAP 1055/1. Proteins placed by automatic annotation (unreviewed entries).

Member: long-chain-acyl-CoA dehydrogenase (EC 1.3.8.8); medium-chain acyl-CoA dehydrogenase (EC 1.3.8.7). Genes: PHATRDRAFT_11014 (B7FTR6)
  a long-chain 2,3-saturated fatty acyl-CoA + oxidized [electron-transfer flavoprotein] + H(+) = a long-chain (2E)-enoyl-CoA + reduced [electron-transfer flavoprotein] [RHEA:17721]
  a medium-chain 2,3-saturated fatty acyl-CoA + oxidized [electron-transfer flavoprotein] + H(+) = a medium-chain (2E)-enoyl-CoA + reduced [electron-transfer flavoprotein] [RHEA:14477]
Other members. Genes: PHATRDRAFT_35240 (B7FXY5), DEI1 (PHATRDRAFT_28497, B7G2J4), FAO1 (PHATRDRAFT_55069, B7GB36)

Pathway: fatty acid beta-oxidation (lipid metabolism) in Phaeodactylum tricornutum CCAP 1055/1.
